EMBL GEMs Lunatimonas lonarensis AK24: Lysine metabolism
Organism: Lunatimonas lonarensis AK24
6 reactions and 6 genes.
The model file names no subsystems; reactions are grouped by the subsystem or pathway that their identifiers have in BiGG, VMH, KEGG or MetaCyc, so a group may be only a fragment of its pathway.

1. Lysine oxygenase, EC 1.13.12.2
   L-Lysine + O2 → CO2 + H+ + H2O + 5-Aminopentanamide  (cytosol)
   Genes: WP_010854155.1

2. APENTAMAH, EC 3.5.1.30
   H2O + 5-Aminopentanamide → 5-Aminopentanoate + Ammonia  (cytosol)
   Genes: WP_010853704.1

3. 5-aminopentanoate:2-oxoglutarate aminotransferase, EC 2.6.1.48
   2-Oxoglutarate + 5-Aminopentanoate ⇌ L-Glutamate + 5-Oxopentanoate  (cytosol)

4. Glutarate-semialdehyde:NAD+ oxidoreductase, EC 1.2.1.20
   H2O + NAD+ + 5-Oxopentanoate → 2 H+ + NADH + Glutarate  (cytosol)
   Genes: WP_010852279.1 or WP_010854933.1 or WP_010856334.1

5. Glutaryl-CoA synthetase, EC 6.2.1.6
   ATP + CoA + Glutarate → ADP + Phosphate + Glutaryl-CoA  (cytosol)
   Genes: WP_010855391.1

6. Glutaryl-CoA dehydrogenase (citosol), EC 1.3.99.7
   FAD + H+ + Glutaryl-CoA → Crotonoyl-CoA + CO2 + FADH2  (cytosol)

Genes: WP_010853704.1, WP_010855391.1, WP_010854155.1, WP_010852279.1, WP_010854933.1, WP_010856334.1